Arginine and proline metabolism - Neorhizobium petrolearium
KEGG pathway npm00330
Organism: Neorhizobium petrolearium (Prokaryotes > Bacteria > Alphaproteobacteria > Neorhizobium)
Derived from the reference map by orthology, which does not show that the pathway is active here.
Class: Metabolism > Amino acid metabolism

Proline biosynthesis, glutamate => proline (module M00015, complete in this genome):
1) L-Glutamate => L-Glutamyl 5-phosphate. ATP + L-Glutamate <=> ADP + L-Glutamyl 5-phosphate (R00239, EC 2.7.2.11). Catalysed by glutamate 5-kinase: proB (QEO92_23340).
2) L-Glutamyl 5-phosphate => L-Glutamate 5-semialdehyde. L-Glutamate 5-semialdehyde + Orthophosphate + NADP+ <=> L-Glutamyl 5-phosphate + NADPH + H+ (R03313, EC 1.2.1.41). Catalysed by glutamate-5-semialdehyde dehydrogenase: QEO92_23345.
3) L-Glutamate 5-semialdehyde <=> (S)-1-Pyrroline-5-carboxylate. L-Glutamate 5-semialdehyde <=> (S)-1-Pyrroline-5-carboxylate + H2O (R03314). Non-enzymatic.
4) (S)-1-Pyrroline-5-carboxylate <=> L-Proline. L-Proline + NADP+ <=> (S)-1-Pyrroline-5-carboxylate + NADPH + H+ (R01251, EC 1.5.1.2). Catalysed by pyrroline-5-carboxylate reductase: proC (QEO92_12450), proC (QEO92_15130).

Polyamine biosynthesis, arginine => ornithine => putrescine (module M00134, complete in this genome):
1) L-Arginine => L-Ornithine. L-Arginine + H2O <=> L-Ornithine + Urea (R00551, EC 3.5.3.1). Catalysed by arginase: rocF (QEO92_21185).
2) L-Ornithine => Putrescine. L-Ornithine <=> Putrescine + CO2 (R00670, EC 4.1.1.17). Catalysed by ornithine decarboxylase: odc2 (QEO92_27185).

Proline degradation, proline => glutamate (module M00970, complete in this genome):
1) L-Proline => (S)-1-Pyrroline-5-carboxylate. L-Proline + Quinone <=> (S)-1-Pyrroline-5-carboxylate + Hydroquinone (R01253, EC 1.5.5.2). Catalysed by RHH-type transcriptional regulator, proline utilization regulon repressor / proline dehydrogenase / delta 1-pyrroline-5-carboxylate dehydrogenase: putA (QEO92_12820).
2) (S)-1-Pyrroline-5-carboxylate <=> L-Glutamate 5-semialdehyde. L-Glutamate 5-semialdehyde <=> (S)-1-Pyrroline-5-carboxylate + H2O (R03314). Non-enzymatic.
3) L-Glutamate 5-semialdehyde => L-Glutamate. L-Glutamate 5-semialdehyde + NADP+ + H2O <=> L-Glutamate + NADPH + H+ (R13148, EC 1.2.1.88). Catalysed by RHH-type transcriptional regulator, proline utilization regulon repressor / proline dehydrogenase / delta 1-pyrroline-5-carboxylate dehydrogenase: putA.

Proline metabolism (module M00972, partly present):
1) L-Ornithine <=> L-Glutamate 5-semialdehyde. L-Ornithine + 2-Oxoglutarate <=> L-Glutamate 5-semialdehyde + L-Glutamate (R00667, EC 2.6.1.13). Catalysed by ornithine--oxo-acid transaminase: rocD (QEO92_14650).
2) L-Glutamate 5-semialdehyde <=> (S)-1-Pyrroline-5-carboxylate. L-Glutamate 5-semialdehyde <=> (S)-1-Pyrroline-5-carboxylate + H2O (R03314). Non-enzymatic.
3) (S)-1-Pyrroline-5-carboxylate <=> L-Proline. L-Proline + NAD+ <=> (S)-1-Pyrroline-5-carboxylate + NADH + H+ (R01248, EC 1.5.1.2). Catalysed by pyrroline-5-carboxylate reductase: proC. Alternatively: Reaction R01251 (proC), as in step 4 of module M00015.
4) L-Proline => (S)-1-Pyrroline-5-carboxylate. Reaction R01253 (putA), as in step 1 of module M00970.

GABA biosynthesis, prokaryotes, putrescine => GABA (module M00136, partly present):
1) Putrescine => gamma-L-Glutamylputrescine. Reaction R07414. No gene is listed for this step.
2) gamma-L-Glutamylputrescine => gamma-Glutamyl-gamma-aminobutyraldehyde. gamma-L-Glutamylputrescine + H2O + Oxygen <=> gamma-Glutamyl-gamma-aminobutyraldehyde + Ammonia + Hydrogen peroxide (R07415, EC 1.4.3.-). Catalysed by gamma-glutamylputrescine oxidase: QEO92_01670, QEO92_01820.
3) gamma-Glutamyl-gamma-aminobutyraldehyde => 4-(L-gamma-Glutamylamino)butanoate. gamma-Glutamyl-gamma-aminobutyraldehyde + NAD+ + H2O <=> 4-(L-gamma-Glutamylamino)butanoate + NADH + H+ (R07417, EC 1.2.1.99). Catalysed by 4-(gamma-glutamylamino)butanal dehydrogenase: QEO92_21240. Alternatively: gamma-Glutamyl-gamma-aminobutyraldehyde + NADP+ + H2O <=> 4-(L-gamma-Glutamylamino)butanoate + NADPH + H+ (R07418, EC 1.2.1.99). Catalysed by 4-(gamma-glutamylamino)butanal dehydrogenase: QEO92_21240.
4) 4-(L-gamma-Glutamylamino)butanoate => 4-Aminobutanoate. Reaction R07419. No gene is listed for this step.

Further reactions:
  Agmatine => Putrescine. Agmatine + H2O <=> Putrescine + Urea (R01157, EC 3.5.3.11). Catalysed by agmatinase: speB (QEO92_05485).
  N4-Acetylaminobutanal => 4-Acetamidobutanoate. N4-Acetylaminobutanal + NAD+ + H2O <=> 4-Acetamidobutanoate + NADH + H+ (R05050, EC 1.2.1.3). Catalysed by aldehyde dehydrogenase (NAD+): QEO92_16095, QEO92_20010, QEO92_27485.
  4-Guanidinobutanamide => 4-Guanidinobutanoate. 4-Guanidinobutanamide + H2O <=> 4-Guanidinobutanoate + Ammonia (R03180, EC 3.5.1.4). Catalysed by amidase: QEO92_17510, QEO92_24060.
  Octopine => L-Arginine. Octopine + H2O + Acceptor <=> L-Arginine + Pyruvate + Reduced acceptor (R12707). Catalysed by octopine oxidase subunit A: QEO92_13990; octopine oxidase subunit B: QEO92_14000.
  L-Arginine => 5-Guanidino-2-oxopentanoate. L-Arginine + Pyruvate <=> 5-Guanidino-2-oxopentanoate + L-Alanine (R08197, EC 2.6.1.84). Catalysed by arginine:pyruvate transaminase: QEO92_17975.
  4-Aminobutyraldehyde => 4-Aminobutanoate. 4-Aminobutyraldehyde + NADP+ + H2O <=> 4-Aminobutanoate + NADPH + H+ (R01986, EC 1.2.1.3). Catalysed by aldehyde dehydrogenase (NAD+): QEO92_16095, QEO92_20010, QEO92_27485.
  4-Aminobutyraldehyde => 4-Aminobutanoate. 4-Aminobutyraldehyde + NAD+ + H2O <=> 4-Aminobutanoate + NADH + H+ (R02549, EC 1.2.1.3). Catalysed by aldehyde dehydrogenase (NAD+): QEO92_16095, QEO92_20010, QEO92_27485.
  Putrescine => 4-Aminobutyraldehyde. Putrescine + Pyruvate <=> 4-Aminobutyraldehyde + L-Alanine (R08714, EC 2.6.1.113). Catalysed by putrescine---pyruvate transaminase: QEO92_04400.
  Carboxyspermidine => Spermidine. Carboxyspermidine <=> Spermidine + CO2 (R09081, EC 4.1.1.96). Catalysed by carboxynorspermidine decarboxylase: nspC (QEO92_24470).
  Creatinine <=> Creatine. Creatinine + H2O <=> Creatine (R01884, EC 3.5.2.10). Catalysed by creatinine amidohydrolase: QEO92_13690, QEO92_13945, QEO92_16020, QEO92_17105, QEO92_18590.
  Creatinine => N-Methylhydantoin. Creatinine + H2O <=> N-Methylhydantoin + Ammonia (R02922, EC 3.5.4.21). Catalysed by cytosine/creatinine deaminase: QEO92_16045, QEO92_24080.
  N-Methylhydantoin <=> N-Carbamoylsarcosine. ATP + N-Methylhydantoin + 2 H2O <=> ADP + Orthophosphate + N-Carbamoylsarcosine (R03187, EC 3.5.2.14). Catalysed by N-methylhydantoinase A: QEO92_14015, QEO92_14935, QEO92_18060, QEO92_22170, QEO92_28960, QEO92_29140; N-methylhydantoinase B: QEO92_14020, QEO92_14940, QEO92_18065, QEO92_22165, QEO92_29145.
  L-Glutamate 5-semialdehyde => L-Glutamate. L-Glutamate 5-semialdehyde + NAD+ + H2O <=> L-Glutamate + NADH + H+ (R00245, EC 1.2.1.88). Catalysed by RHH-type transcriptional regulator, proline utilization regulon repressor / proline dehydrogenase / delta 1-pyrroline-5-carboxylate dehydrogenase: putA.
  (S)-1-Pyrroline-5-carboxylate => L-Glutamate. (S)-1-Pyrroline-5-carboxylate + NAD+ + 2 H2O <=> L-Glutamate + NADH + H+ (R00707, EC 1.2.1.88). Catalysed by RHH-type transcriptional regulator, proline utilization regulon repressor / proline dehydrogenase / delta 1-pyrroline-5-carboxylate dehydrogenase: putA.
  L-1-Pyrroline-3-hydroxy-5-carboxylate => Hydroxyproline. Hydroxyproline + NAD+ <=> L-1-Pyrroline-3-hydroxy-5-carboxylate + NADH + H+ (R03291, EC 1.5.1.2). Catalysed by pyrroline-5-carboxylate reductase: proC.
  L-1-Pyrroline-3-hydroxy-5-carboxylate => Hydroxyproline. Hydroxyproline + NADP+ <=> L-1-Pyrroline-3-hydroxy-5-carboxylate + NADPH + H+ (R03293, EC 1.5.1.2). Catalysed by pyrroline-5-carboxylate reductase: proC.
  L-4-Hydroxyglutamate semialdehyde => L-erythro-4-Hydroxyglutamate. L-erythro-4-Hydroxyglutamate + NADH + H+ <=> L-4-Hydroxyglutamate semialdehyde + NAD+ + H2O (R05051, EC 1.2.1.88). Catalysed by RHH-type transcriptional regulator, proline utilization regulon repressor / proline dehydrogenase / delta 1-pyrroline-5-carboxylate dehydrogenase: putA.
  L-erythro-4-Hydroxyglutamate => (4R)-4-Hydroxy-2-oxoglutarate. L-erythro-4-Hydroxyglutamate + 2-Oxoglutarate <=> (4R)-4-Hydroxy-2-oxoglutarate + L-Glutamate (R05052, EC 2.6.1.1). Catalysed by aspartate aminotransferase: QEO92_12395.
  L-erythro-4-Hydroxyglutamate => (4R)-4-Hydroxy-2-oxoglutarate. D-Aspartate + (4R)-4-Hydroxy-2-oxoglutarate <=> Oxaloacetate + L-erythro-4-Hydroxyglutamate (R05053, EC 2.6.1.21). Catalysed by D-alanine transaminase: QEO92_08850.
  L-1-Pyrroline-3-hydroxy-5-carboxylate => L-erythro-4-Hydroxyglutamate. L-1-Pyrroline-3-hydroxy-5-carboxylate + NAD+ + 2 H2O <=> L-erythro-4-Hydroxyglutamate + NADH + H+ (R04444, EC 1.2.1.88). Catalysed by RHH-type transcriptional regulator, proline utilization regulon repressor / proline dehydrogenase / delta 1-pyrroline-5-carboxylate dehydrogenase: putA.
  L-1-Pyrroline-3-hydroxy-5-carboxylate => L-erythro-4-Hydroxyglutamate. L-1-Pyrroline-3-hydroxy-5-carboxylate + NADP+ + 2 H2O <=> L-erythro-4-Hydroxyglutamate + NADPH + H+ (R04445, EC 1.2.1.88). Catalysed by RHH-type transcriptional regulator, proline utilization regulon repressor / proline dehydrogenase / delta 1-pyrroline-5-carboxylate dehydrogenase: putA.
  L-Ornithine <=> L-Proline. L-Ornithine <=> L-Proline + Ammonia (R00671, EC 4.3.1.12). Catalysed by ornithine cyclodeaminase: QEO92_19045.
  Peptide => L-Proline. Peptide + H2O <=> L-Proline + Peptide (R00135, EC 3.4.11.5). Catalysed by proline iminopeptidase: pip (QEO92_03705), pip (QEO92_04835), QEO92_07090, pip (QEO92_19395).
  Carboxynorspermidine => Norspermidine. Carboxynorspermidine <=> Norspermidine + CO2 (R09082, EC 4.1.1.96). Catalysed by carboxynorspermidine decarboxylase: nspC.

Compounds on the reference map, across all species:
Peptide; S-Adenosyl-L-methionine; Pyruvate; L-Glutamate; Glyoxylate; L-Arginine; L-Ornithine; Urea; Putrescine; L-Proline; Agmatine; Sarcosine; p-Coumaroyl-CoA; Creatine; Spermidine; 4-Aminobutanoate; Feruloyl-CoA; 5-Aminopentanoate; N-Carbamoylputrescine; L-Aspartate 4-semialdehyde; Nitric oxide; 4-Aminobutyraldehyde; Guanidinoacetate; Spermine; D-Proline; Creatinine; Homocarnosine; 1,3-Diaminopropane; 4-Guanidinobutanoate; N-Carbamoylsarcosine; 5-Amino-2-oxopentanoic acid; S-Adenosylmethioninamine; Hydroxyproline; L-Glutamate 5-semialdehyde; N-Acetyl-L-glutamate 5-semialdehyde; Nopaline; Phosphocreatine; N-Methylhydantoin; 4-Guanidinobutanal; N-Acetylputrescine; 4-Acetamidobutanoate; 4-Guanidinobutanamide; Phosphoguanidinoacetate; L-Glutamyl 5-phosphate; N2-Succinyl-L-arginine; Norspermidine; N2-Succinyl-L-ornithine; 1-Pyrroline-2-carboxylate; 5-Guanidino-2-oxopentanoate; (S)-1-Pyrroline-5-carboxylate; Octopine; L-1-Pyrroline-3-hydroxy-5-carboxylate; trans-3-Hydroxy-L-proline; N-Succinyl-L-glutamate; N-Succinyl-L-glutamate 5-semialdehyde; N(omega)-Hydroxyarginine; N4-Acetylaminobutanal; L-4-Hydroxyglutamate semialdehyde; L-Arginine phosphate; (4R)-4-Hydroxy-2-oxoglutarate; L-erythro-4-Hydroxyglutamate; Feruloylputrescine; gamma-L-Glutamylputrescine; gamma-Glutamyl-gamma-aminobutyraldehyde; 4-(L-gamma-Glutamylamino)butanoate; Carboxyspermidine; Carboxynorspermidine; p-Coumaroylputrescine; cis-3-Hydroxy-L-proline; N1-(3-Aminopropyl)agmatine; N1-[(S)-3-amino-3-carboxypropyl]agmatine

Modules complete in this genome:
  Polyamine biosynthesis, arginine => ornithine => putrescine (M00134)
  Proline biosynthesis, glutamate => proline (M00015)
  Proline degradation, proline => glutamate (M00970)

Related pathways:
  Citrate cycle (TCA cycle); Arginine biosynthesis; Alanine, aspartate and glutamate metabolism; Glycine, serine and threonine metabolism; Cysteine and methionine metabolism; Lysine degradation; beta-Alanine metabolism; D-Amino acid metabolism; Glutathione metabolism; Glyoxylate and dicarboxylate metabolism; Butanoate metabolism; Pantothenate and CoA biosynthesis
